# Alanine, aspartate and glutamate metabolism - Thermosulfuriphilus ammonigenes
KEGG pathway tav00250
Organism: Thermosulfuriphilus ammonigenes (Prokaryotes > Bacteria > Thermodesulfobacteriota > Thermosulfuriphilus)
Derived from the reference map by orthology, which does not show that the pathway is active here.
Class: Metabolism > Amino acid metabolism

## Reactions
L-Glutamate => L-Glutamine. ATP + L-Glutamate + Ammonia <=> ADP + Orthophosphate + L-Glutamine (R00253, EC 6.3.1.2). Catalysed by glutamine synthetase: glnA (G4V39_05530).
L-Glutamine => Ammonia + L-Glutamate. L-Glutamine + H2O <=> L-Glutamate + Ammonia (R00256, EC 3.5.1.2, 6.3.5.5). Catalysed by carbamoyl-phosphate synthase large subunit: carB (G4V39_02875); carbamoyl-phosphate synthase small subunit: carA (G4V39_02870); phosphoribosylformylglycinamidine synthase subunit PurQ / glutaminase: G4V39_02545.
L-Glutamine => Carbamoyl phosphate. 2 ATP + L-Glutamine + HCO3- + H2O <=> 2 ADP + Orthophosphate + L-Glutamate + Carbamoyl phosphate (R00575, EC 6.3.5.5). Catalysed by carbamoyl-phosphate synthase large subunit: carB; carbamoyl-phosphate synthase small subunit: carA.
L-Glutamine => D-Glucosamine 6-phosphate. L-Glutamine + D-Fructose 6-phosphate <=> L-Glutamate + D-Glucosamine 6-phosphate (R00768, EC 2.6.1.16). Catalysed by glutamine---fructose-6-phosphate transaminase (isomerizing): glmS (G4V39_02940).
L-Glutamine => 5-Phosphoribosylamine. 5-Phosphoribosylamine + Diphosphate + L-Glutamate <=> L-Glutamine + 5-Phospho-alpha-D-ribose 1-diphosphate + H2O (R01072, EC 2.4.2.14). Catalysed by amidophosphoribosyltransferase: purF (G4V39_02880).
L-Alanine <=> Pyruvate. L-Alanine + 2-Oxoglutarate <=> Pyruvate + L-Glutamate (R00258, EC 2.6.1.2). Catalysed by alanine-synthesizing transaminase: G4V39_05940.
L-Aspartate <=> Oxaloacetate. L-Aspartate + 2-Oxoglutarate <=> Oxaloacetate + L-Glutamate (R00355, EC 2.6.1.1). Catalysed by aspartate aminotransferase: G4V39_01855; aspartate aminotransferase: G4V39_09045.
L-Aspartate => Oxaloacetate. L-Aspartate + H2O + Oxygen <=> Oxaloacetate + Ammonia + Hydrogen peroxide (R00357, EC 1.4.3.16). Catalysed by L-aspartate oxidase: nadB (G4V39_05235).
L-Aspartate <=> L-Asparagine. ATP + L-Aspartate + L-Glutamine + H2O <=> AMP + Diphosphate + L-Asparagine + L-Glutamate (R00578, EC 6.3.5.4). Catalysed by asparagine synthase (glutamine-hydrolysing): asnB (G4V39_00135), asnB (G4V39_02075), asnB (G4V39_09005), asnB (G4V39_10015), G4V39_10135.
L-Aspartate => N6-(1,2-Dicarboxyethyl)-AMP. GTP + IMP + L-Aspartate <=> GDP + Orthophosphate + N6-(1,2-Dicarboxyethyl)-AMP (R01135, EC 6.3.4.4). Catalysed by adenylosuccinate synthase: G4V39_11090.
N6-(1,2-Dicarboxyethyl)-AMP => Fumarate. N6-(1,2-Dicarboxyethyl)-AMP <=> Fumarate + AMP (R01083, EC 4.3.2.2). Catalysed by adenylosuccinate lyase: G4V39_06225.
L-Aspartate => N-Carbamoyl-L-aspartate. Carbamoyl phosphate + L-Aspartate <=> Orthophosphate + N-Carbamoyl-L-aspartate (R01397, EC 2.1.3.2). Catalysed by aspartate carbamoyltransferase catalytic subunit: G4V39_04825.
L-Aspartate => N-(L-Arginino)succinate. ATP + L-Citrulline + L-Aspartate <=> AMP + Diphosphate + N-(L-Arginino)succinate (R01954, EC 6.3.4.5). Catalysed by argininosuccinate synthase: G4V39_06875.
N-(L-Arginino)succinate => Fumarate. N-(L-Arginino)succinate <=> Fumarate + L-Arginine (R01086, EC 4.3.2.1). Catalysed by argininosuccinate lyase: argH (G4V39_05015).
